Pathway: Pinene, camphor and geraniol degradation - Roseimicrobium sp. ORNL1
KEGG pathway roo00907
Organism: Roseimicrobium sp. ORNL1 (Prokaryotes > Bacteria > Verrucomicrobiota > Roseimicrobium)
Projected from a reference pathway through KEGG orthologs, so not all of it need apply to this organism.
Class: Metabolism > Metabolism of terpenoids and polyketides

Reactions
* Geraniol => Geranial. Geraniol + NADP+ <=> Geranial + NADPH + H+ (R03581, EC 1.1.1.183). Catalysed by alcohol/geraniol dehydrogenase (NADP+): G5S37_08310.
* 7-Methyl-3-oxo-6-octenoyl-CoA => 5-Methylhex-4-enoyl-CoA. 7-Methyl-3-oxo-6-octenoyl-CoA + CoA <=> 5-Methylhex-4-enoyl-CoA + Acetyl-CoA (R08091, EC 2.3.1.16). Catalysed by acetyl-CoA acyltransferase: G5S37_08280.
* (2E)-5-Methylhexa-2,4-dienoyl-CoA => 3-Hydroxy-5-methylhex-4-enoyl-CoA. (2E)-5-Methylhexa-2,4-dienoyl-CoA + H2O <=> 3-Hydroxy-5-methylhex-4-enoyl-CoA (R08093, EC 4.2.1.17). Catalysed by 3-hydroxyacyl-CoA dehydrogenase / enoyl-CoA hydratase / 3-hydroxybutyryl-CoA epimerase: G5S37_08275.
* 3-Hydroxy-5-methylhex-4-enoyl-CoA => 5-Methyl-3-oxo-4-hexenoyl-CoA. 3-Hydroxy-5-methylhex-4-enoyl-CoA + NAD+ <=> 5-Methyl-3-oxo-4-hexenoyl-CoA + NADH + H+ (R08094, EC 1.1.1.35). Catalysed by 3-hydroxyacyl-CoA dehydrogenase / enoyl-CoA hydratase / 3-hydroxybutyryl-CoA epimerase: G5S37_08275.
* 5-Methyl-3-oxo-4-hexenoyl-CoA => 3-Methylcrotonyl-CoA. 5-Methyl-3-oxo-4-hexenoyl-CoA + CoA <=> 3-Methylcrotonyl-CoA + Acetyl-CoA (R08095, EC 2.3.1.16). Catalysed by acetyl-CoA acyltransferase: G5S37_08280.
* cis-2-Methyl-5-isopropylhexa-2,5-dienoyl-CoA => 3-Hydroxy-2,6-dimethyl-5-methylene-heptanoyl-CoA. cis-2-Methyl-5-isopropylhexa-2,5-dienoyl-CoA + H2O <=> 3-Hydroxy-2,6-dimethyl-5-methylene-heptanoyl-CoA (R06411, EC 4.2.1.17). Catalysed by 3-hydroxyacyl-CoA dehydrogenase / enoyl-CoA hydratase / 3-hydroxybutyryl-CoA epimerase: G5S37_08275.
* trans-2-Methyl-5-isopropylhexa-2,5-dienoyl-CoA => 3-Hydroxy-2,6-dimethyl-5-methylene-heptanoyl-CoA. trans-2-Methyl-5-isopropylhexa-2,5-dienoyl-CoA + H2O <=> 3-Hydroxy-2,6-dimethyl-5-methylene-heptanoyl-CoA (R06412, EC 4.2.1.17). Catalysed by 3-hydroxyacyl-CoA dehydrogenase / enoyl-CoA hydratase / 3-hydroxybutyryl-CoA epimerase: G5S37_08275.
* Nerol => cis-Citral. Nerol + NADP+ <=> cis-Citral + NADPH + H+ (R08083, EC 1.1.1.183). Catalysed by alcohol/geraniol dehydrogenase (NADP+): G5S37_08310.
